Starch and sucrose metabolism - Candidatus Phycorickettsia trachydisci
KEGG pathway ptc00500
Organism: Candidatus Phycorickettsia trachydisci (Prokaryotes > Bacteria > Alphaproteobacteria > Phycorickettsia)
Genes are placed on KEGG's reference pathway by orthology. The organism may not use every step.
Class: Metabolism > Carbohydrate metabolism

[Reactions]
  Cellobiose => D-Glucose. Cellobiose + H2O <=> 2 D-Glucose (R00306, EC 3.2.1.21). Catalysed by beta-glucosidase: phytr_12290.
  Cellodextrin => Cellobiose + D-Glucose. Cellodextrin + (n-2) H2O <=> (n-2) D-Glucose + Cellobiose (R02887, EC 3.2.1.21). Catalysed by beta-glucosidase: phytr_12290.
  beta-D-Glucoside => D-Glucose. beta-D-Glucoside + H2O <=> D-Glucose + ROH (R03527, EC 3.2.1.21). Catalysed by beta-glucosidase: phytr_12290.
